Lipoprotein biosynthesis (N-acyl transfer) in Nocardia pseudobrasiliensis

Class: Protein modification. Proteins placed by automatic annotation (unreviewed entries).

Member: apolipoprotein N-acyltransferase (EC 2.3.1.269). Genes: lnt (DFR76_103127, A0A370I8J5)
  N-terminal S-1,2-diacyl-sn-glyceryl-L-cysteinyl-[lipoprotein] + a glycerophospholipid = N-acyl-S-1,2-diacyl-sn-glyceryl-L-cysteinyl-[lipoprotein] + a 2-acyl-sn-glycero-3-phospholipid + H(+) [RHEA:48228]
